Organism: Digitaria exilis
Source: MapMan bin assignment (PLAZA 5.0)

Genes assigned to this bin (1):
- DexiUA01G0015930

MapMan bin: Photosynthesis > photophosphorylation > photosystem I > PS-I complex > component PsaK
Identifier: 1.1.4.2.11
Parent bin: Photosynthesis > photophosphorylation > photosystem I > PS-I complex
